Organism: Adineta ricciae. Proteins placed by automatic annotation (unreviewed entries).

Sub-pathway: 5-amino-1-(5-phospho-D-ribosyl)imidazole-4-carboxamide from 5-amino-1-(5-phospho-D-ribosyl)imidazole-4-carboxylate
Step 2 of 2: adenylosuccinate lyase (EC 4.3.2.2). Genes: XAT740_LOCUS9284 (A0A814B9W8), XAT740_LOCUS12915 (A0A814GEP4)
  N(6)-(1,2-dicarboxyethyl)-AMP = fumarate + AMP [RHEA:16853]
  (2S)-2-[5-amino-1-(5-phospho-beta-D-ribosyl)imidazole-4-carboxamido]succinate = 5-amino-1-(5-phospho-beta-D-ribosyl)imidazole-4-carboxamide + fumarate [RHEA:23920]
Step 2 of 2: adenylosuccinate lyase (EC 4.3.2.2). Genes: XAT740_LOCUS8233 (A0A813ZYL0)
  (2S)-2-[5-amino-1-(5-phospho-beta-D-ribosyl)imidazole-4-carboxamido]succinate = 5-amino-1-(5-phospho-beta-D-ribosyl)imidazole-4-carboxamide + fumarate [RHEA:23920]
  N(6)-(1,2-dicarboxyethyl)-AMP = fumarate + AMP [RHEA:16853]

Not placed at a step:
Other members. Genes: XAT740_LOCUS910 (A0A813PZM3), XAT740_LOCUS1893 (A0A813R9V2), XAT740_LOCUS51850 (A0A816DF70), XAT740_LOCUS52046 (A0A816DIC5)

Pathway: IMP biosynthesis via de novo pathway (purine metabolism) in Adineta ricciae.
